Pathway: Novobiocin biosynthesis - Paenibacillus beijingensis
KEGG pathway pbj00401
Organism: Paenibacillus beijingensis (Prokaryotes > Bacteria > Bacilli > Paenibacillus)
Projected from a reference pathway through KEGG orthologs, so not all of it need apply to this organism.
Class: Metabolism > Biosynthesis of other secondary metabolites

[Reactions]
* L-Tyrosine <=> 3-(4-Hydroxyphenyl)pyruvate. L-Tyrosine + 2-Oxoglutarate <=> 3-(4-Hydroxyphenyl)pyruvate + L-Glutamate (R00734, EC 2.6.1.1, 2.6.1.9). Catalysed by histidinol-phosphate aminotransferase: VN24_05765, VN24_21320; aspartate aminotransferase: VN24_20665.
* Prephenate => 3-(4-Hydroxyphenyl)pyruvate. Prephenate + NAD+ <=> 3-(4-Hydroxyphenyl)pyruvate + CO2 + NADH + H+ (R01728, EC 1.3.1.12). Catalysed by prephenate dehydrogenase: VN24_24665.
